Bacterial secretion system - Meiothermus taiwanensis
KEGG pathway mtai03070
Organism: Meiothermus taiwanensis (Prokaryotes > Bacteria > Deinococcota > Meiothermus)
Genes are placed on KEGG's reference pathway by orthology. The organism may not use every step.
Class: Environmental Information Processing > Membrane transport

Genes
- Mtai_v1c26500: outer membrane efflux protein [K12340]
- Mtai_v1c26510: outer membrane efflux protein [K12340]
- Mtai_v1c14740: outer membrane efflux protein [K12340]
- Mtai_v1c10320: protein-export membrane protein SecD [K12257]
- Mtai_v1c17400: preprotein translocase, SecE subunit [K03073]
- secG (Mtai_v1c17810): preprotein translocase, SecG subunit [K03075]
- Mtai_v1c05380: preprotein translocase, SecY subunit [K03076]
- Mtai_v1c00980: hypothetical protein [K03217]
- Mtai_v1c08780: cyclic nucleotide-binding protein [K03070; EC 7.4.2.8]
- Mtai_v1c24570: signal recognition particle-docking protein FtsY [K03110]
- Mtai_v1c19350: signal recognition particle protein [K03106; EC 3.6.5.4]
- Mtai_v1c10470: twin-arginine translocation protein, TatA/E family subunit [K03116]
- Mtai_v1c19240: twin-arginine translocation protein, TatA/E family subunit [K03116]
- Mtai_v1c28610: twin-arginine translocation protein, TatA/E family subunit [K03116]
- Mtai_v1c13110: twin-arginine translocation protein, TatA/E family subunit [K03116]
- Mtai_v1c13120: Sec-independent protein translocase, TatC subunit [K03118]
